Protein homeostasis > proteolysis > serine peptidase activities > mitochondrion Clp-type protease complex > proteolytic component *(ClpP2)
Solanum tuberosum, MapMan bin assignment (Mercator4 v7, UniTato)

Identifier: 19.3.2.8.1
Parent bin: Protein homeostasis > proteolysis > serine peptidase activities > mitochondrion Clp-type protease complex

Genes assigned to this bin (3):
- LOC102601523 (ATP-dependent Clp protease proteolytic subunit 2, mitochondrial)
- Soltu.DM.02G001660
- Soltu.DM.04G005810
